MapMan bin: Amino acid metabolism > biosynthesis > aspartate family > asparagine > glutamine-dependent asparagine synthetase
Species: Olea europaea
Database: MapMan bin assignment (PLAZA 5.0)
Identifier: 4.1.2.1.1
Parent bin: Amino acid metabolism > biosynthesis > aspartate family > asparagine

Genes assigned to this bin (1):
- Oeu001785.1
